AGORA2 Lysinibacillus sphaericus OT4b25: Pyruvate metabolism
Organism: Lysinibacillus sphaericus OT4b25
10 reactions and 23 genes.
Reactions are grouped by the subsystem they have in other AGORA2 strains.

1. aldehyde dehydrogenase (aminoacetaldehyde, nad[c]), EC 1.2.1.3
   Aminoacetaldehyde + Water + Nicotinamide adenine dinucleotide ⇌ Glycine + 2 proton + Nicotinamide adenine dinucleotide - reduced  (cytoplasm)
   Genes: Lysinibacillus_sphaericus_OT4b25__.RAST.CDS.3652 or Lysinibacillus_sphaericus_OT4b25__.RAST.CDS.709 or Lysinibacillus_sphaericus_OT4b25__.RAST.CDS.4571 or Lysinibacillus_sphaericus_OT4b25__.RAST.CDS.705 or Lysinibacillus_sphaericus_OT4b25__.RAST.CDS.4047 or Lysinibacillus_sphaericus_OT4b25__.RAST.CDS.2490

2. acetaldehyde dehydrogenase (acetylating), EC 1.2.1.10
   Acetaldehyde + Coenzyme A + Nicotinamide adenine dinucleotide ⇌ Acetyl-CoA + proton + Nicotinamide adenine dinucleotide - reduced  (cytoplasm)
   Genes: Lysinibacillus_sphaericus_OT4b25__.RAST.CDS.3763

3. Acetyl-CoA:carbon-dioxide ligase (ADP-forming), EC 6.4.1.2
   Acetyl-CoA + Carboxybiotin-carboxyl-carrier protein → Holocarboxylase (biotin covalent bound to Lys residue of apoC) + Malonyl-CoA  (cytoplasm)
   Genes: (Lysinibacillus_sphaericus_OT4b25__.RAST.CDS.1746 or Lysinibacillus_sphaericus_OT4b25__.RAST.CDS.2385 or Lysinibacillus_sphaericus_OT4b25__.RAST.CDS.2951) and (Lysinibacillus_sphaericus_OT4b25__.RAST.CDS.2952 or Lysinibacillus_sphaericus_OT4b25__.RAST.CDS.2385 or Lysinibacillus_sphaericus_OT4b25__.RAST.CDS.1747)

4. 2-Oxogluterate synthase, EC 1.2.4.2, 1.8.1.4, 2.3.1.61
   Carbon dioxide + Nicotinamide adenine dinucleotide - reduced + Succinyl-CoA → 2-Oxoglutarate + Coenzyme A + Nicotinamide adenine dinucleotide  (cytoplasm)
   Genes: Lysinibacillus_sphaericus_OT4b25__.RAST.CDS.3086 or Lysinibacillus_sphaericus_OT4b25__.RAST.CDS.3085

5. alcohol dehydrogenase (glycerol), EC 1.1.1.1
   D-Glyceraldehyde + proton + Nicotinamide adenine dinucleotide - reduced ⇌ Glycerol + Nicotinamide adenine dinucleotide  (cytoplasm)
   Genes: Lysinibacillus_sphaericus_OT4b25__.RAST.CDS.4048 or Lysinibacillus_sphaericus_OT4b25__.RAST.CDS.4540 or Lysinibacillus_sphaericus_OT4b25__.RAST.CDS.2493 or Lysinibacillus_sphaericus_OT4b25__.RAST.CDS.1690

6. alcohol dehydrogenase (butanol), EC 1.1.1.-
   butanol + Nicotinamide adenine dinucleotide ⇌ Butanal + proton + Nicotinamide adenine dinucleotide - reduced  (cytoplasm)
   Genes: Lysinibacillus_sphaericus_OT4b25__.RAST.CDS.1583 and unknown gene

7. Lactaldehyde Dehydrogenase, EC 1.2.1.22
   Water + (S)-lactaldehyde + Nicotinamide adenine dinucleotide → 2 proton + L-lactate + Nicotinamide adenine dinucleotide - reduced  (cytoplasm)
   Genes: Lysinibacillus_sphaericus_OT4b25__.RAST.CDS.264

8. Malic Enzyme (NADP), EC 1.1.1.40
   L-malate + Nicotinamide adenine dinucleotide phosphate → Carbon dioxide + Nicotinamide adenine dinucleotide phosphate - reduced + Pyruvate  (cytoplasm)
   Genes: Lysinibacillus_sphaericus_OT4b25__.RAST.CDS.3720

9. Methylglyoxal Synthase, EC 4.2.3.3
   Dihydroxyacetone phosphate → methylglyoxal + hydrogenphosphate  (cytoplasm)
   Genes: Lysinibacillus_sphaericus_OT4b25__.RAST.CDS.3882

10. Lactoylglutathione Lyase, EC 4.4.1.5
   Reduced glutathione + methylglyoxal → (R)-S-lactoylglutathionate(1-)  (cytoplasm)
   Genes: Lysinibacillus_sphaericus_OT4b25__.RAST.CDS.887

Genes: Lysinibacillus_sphaericus_OT4b25__.RAST.CDS.3652, Lysinibacillus_sphaericus_OT4b25__.RAST.CDS.709, Lysinibacillus_sphaericus_OT4b25__.RAST.CDS.4571, Lysinibacillus_sphaericus_OT4b25__.RAST.CDS.705, Lysinibacillus_sphaericus_OT4b25__.RAST.CDS.4047, Lysinibacillus_sphaericus_OT4b25__.RAST.CDS.2490, Lysinibacillus_sphaericus_OT4b25__.RAST.CDS.3763, Lysinibacillus_sphaericus_OT4b25__.RAST.CDS.1746, Lysinibacillus_sphaericus_OT4b25__.RAST.CDS.2385, Lysinibacillus_sphaericus_OT4b25__.RAST.CDS.2951, Lysinibacillus_sphaericus_OT4b25__.RAST.CDS.2952, Lysinibacillus_sphaericus_OT4b25__.RAST.CDS.1747, Lysinibacillus_sphaericus_OT4b25__.RAST.CDS.3086, Lysinibacillus_sphaericus_OT4b25__.RAST.CDS.3085, Lysinibacillus_sphaericus_OT4b25__.RAST.CDS.4048, Lysinibacillus_sphaericus_OT4b25__.RAST.CDS.4540, Lysinibacillus_sphaericus_OT4b25__.RAST.CDS.2493, Lysinibacillus_sphaericus_OT4b25__.RAST.CDS.1690, Lysinibacillus_sphaericus_OT4b25__.RAST.CDS.1583, Lysinibacillus_sphaericus_OT4b25__.RAST.CDS.264, Lysinibacillus_sphaericus_OT4b25__.RAST.CDS.887, Lysinibacillus_sphaericus_OT4b25__.RAST.CDS.3720, Lysinibacillus_sphaericus_OT4b25__.RAST.CDS.3882